Fatty acid biosynthesis in Syntrophus aciditrophicus SB

Class: Lipid metabolism. Proteins placed by automatic annotation (unreviewed entries).

Member: beta-ketoacyl-[acyl-carrier-protein] synthase I (EC 2.3.1.41); beta-ketoacyl-[acyl-carrier-protein] synthase II (EC 2.3.1.179). Genes: SYN_02365 (Q2LQM4)
  a fatty acyl-[ACP] + malonyl-[ACP] + H(+) = a 3-oxoacyl-[ACP] + holo-[ACP] + CO2 [RHEA:22836]
  (9Z)-hexadecenoyl-[ACP] + malonyl-[ACP] + H(+) = 3-oxo-(11Z)-octadecenoyl-[ACP] + holo-[ACP] + CO2 [RHEA:55040]
Other members. Genes: SYN_01697 (Q2LXQ5)
